Organism: Saccharothrix australiensis. Proteins placed by automatic annotation (unreviewed entries).

Member: dTDP-4-dehydrorhamnose 3,5-epimerase (EC 5.1.3.13). Genes: C8E97_2543 (A0A495VZY2)
  dTDP-4-dehydro-6-deoxy-alpha-D-glucose = dTDP-4-dehydro-beta-L-rhamnose [RHEA:16969]
Other members. Genes: C8E97_6224 (A0A495W759)

Pathway: dTDP-L-rhamnose biosynthesis (carbohydrate biosynthesis) in Saccharothrix australiensis.
